One subsystem of EMBL GEMs Bosea vaviloviae Vaf18, a genome-scale metabolic model of Bosea vaviloviae Vaf18: 88 reactions and 5 genes.
The model file names no subsystems; reactions are grouped by the subsystem or pathway that their identifiers have in BiGG, VMH, KEGG or MetaCyc, so a group may be only a fragment of its pathway.

1. 23cAMP transport via diffusion (extracellular to periplasm)
   2',3'-Cyclic AMP [extracellular space] <=> 2',3'-Cyclic AMP [periplasm]

2. 23cCMP transport via diffusion (extracellular to periplasm)
   2',3'-Cyclic CMP [extracellular space] <=> 2',3'-Cyclic CMP [periplasm]

3. 23cGMP transport via diffusion (extracellular to periplasm)
   2',3'-Cyclic GMP [extracellular space] <=> 2',3'-Cyclic GMP [periplasm]

4. 23cUMP transport via diffusion (extracellular to periplasm)
   2',3'-Cyclic UMP [extracellular space] <=> 2',3'-Cyclic UMP [periplasm]

5. 3 hydroxyphenylacetic acid transport via diffusion extracellular to periplasm
   3 Hydroxyphenylacetic acid [extracellular space] <=> 3 Hydroxyphenylacetic acid [periplasm]
   Genes: WP_069690720.1

6. Acetate transport via diffusion (extracellular to periplasm)
   Acetate [extracellular space] <=> Acetate [periplasm]
   Genes: WP_069691856.1 or WP_069692160.1

7. Agmatine transport via diffusion (extracellular to periplasm)
   Agmatine [extracellular space] <=> Agmatine [periplasm]

8. Alpha-ketoglutarate transport via diffusion (extracellular to periplasm)
   2-Oxoglutarate [extracellular space] <=> 2-Oxoglutarate [periplasm]

9. GlcNAc-anhMurNAc transport via diffusion (extracellular to periplasm)
   N-Acetyl-D-glucosamine(anhydrous)N-Acetylmuramic acid [extracellular space] <=> N-Acetyl-D-glucosamine(anhydrous)N-Acetylmuramic acid [periplasm]

10. L-asparagine transport via diffusion (extracellular to periplasm)
   L-Asparagine [extracellular space] <=> L-Asparagine [periplasm]

11. Arsenite transport via diffusion (extracellular to periplasm)
   Arsenite [extracellular space] <=> Arsenite [periplasm]

12. Butanesulfonate transport via diffusion (extracellular to periplasm)
   Butanesulfonate [extracellular space] <=> Butanesulfonate [periplasm]
   Genes: WP_069691856.1 or WP_069692160.1

13. Butyrate transport via diffusion (extracellular to periplasm)
   Butyrate (n-C4:0) [extracellular space] <=> Butyrate (n-C4:0) [periplasm]
   Genes: WP_069691856.1 or WP_069692160.1

14. Calcium (Ca+2) transport via diffusion (extracellular to periplasm), EC 3.6.3.8
   Calcium [extracellular space] <=> Calcium [periplasm]
   Genes: WP_069691856.1 or WP_069692160.1

15. Cadmium (Cd+2) transport via diffusion (extracellular to periplasm)
   Cadmium [extracellular space] <=> Cadmium [periplasm]
   Genes: WP_069691856.1 or WP_069692160.1

16. Choline transport via diffusion (extracellular to periplasm)
   Choline [extracellular space] <=> Choline [periplasm]

17. Citrate transport via diffusion (extracellular to periplasm)
   Citrate [extracellular space] <=> Citrate [periplasm]

18. Cellobiose transport transport via diffusion extracellular to periplasm
   Cellobiose [extracellular space] <=> Cellobiose [periplasm]
   Genes: WP_069690720.1

19. Cellobiose transport via permease
   Cellobiose [periplasm] => Cellobiose [cytosol]

20. Chloride (Cl-1) transport via diffusion (extracellular to periplasm)
   Chloride [extracellular space] <=> Chloride [periplasm]
   Genes: WP_069691856.1 or WP_069692160.1

21. CO2 transport via diffusion (extracellular to periplasm)
   CO2 [extracellular space] <=> CO2 [periplasm]
   Genes: WP_069691856.1 or WP_069692160.1

22. Cobalt (Co+2) transport via diffusion (extracellular to periplasm)
   Co2+ [extracellular space] <=> Co2+ [periplasm]
   Genes: WP_069691856.1 or WP_069692160.1

23. Copper (Cu+2) transport via diffusion (extracellular to periplasm)
   Cu2+ [extracellular space] <=> Cu2+ [periplasm]
   Genes: WP_069691856.1 or WP_069692160.1

24. Copper (Cu+1) transport via diffusion (extracellular to periplasm)
   Cu+ [extracellular space] <=> Cu+ [periplasm]
   Genes: WP_069691856.1 or WP_069692160.1

25. Cytidine transport via diffusion (extracellular to periplasm)
   Cytidine [extracellular space] <=> Cytidine [periplasm]

26. D-arabinose transport via diffusion (extracellular to periplasm)
   D Arabinose [extracellular space] <=> D Arabinose [periplasm]
   Genes: WP_069690720.1

27. Decanoate transport via diffusion (extracellular to periplasm)
   Decanoate (n-C10:0) [extracellular space] <=> Decanoate (n-C10:0) [periplasm]

28. Ethanesulfonate transport via diffusion (extracellular to periplasm)
   Ethanesulfonate [extracellular space] <=> Ethanesulfonate [periplasm]
   Genes: WP_069691856.1 or WP_069692160.1

29. Ethanol transport via diffusion (extracellular to periplasm)
   Ethanol [extracellular space] <=> Ethanol [periplasm]
   Genes: WP_069691856.1 or WP_069692160.1

30. Iron (II) transport via diffusion (extracellular to periplasm)
   Fe2+ [extracellular space] <=> Fe2+ [periplasm]
   Genes: WP_069691856.1 or WP_069692160.1

31. Iron (III) transport via diffusion (extracellular to periplasm)
   Fe3+ [extracellular space] <=> Fe3+ [periplasm]
   Genes: WP_069691856.1 or WP_069692160.1

32. Formate transport via diffusion (extracellular to periplasm)
   Formate [extracellular space] <=> Formate [periplasm]
   Genes: WP_069691856.1 or WP_069692160.1

33. Fumarate transport via diffusion (extracellular to periplasm)
   Fumarate [extracellular space] <=> Fumarate [periplasm]

34. Glycero-3-phosphocholine transport via diffusion (extracellular to periplasm)
   Sn-Glycero-3-phosphocholine [extracellular space] <=> Sn-Glycero-3-phosphocholine [periplasm]

35. Glycero-3-phospho-1-inositol transport via diffusion (extracellular to periplasm)
   Sn-Glycero-3-phospho-1-inositol [extracellular space] <=> Sn-Glycero-3-phospho-1-inositol [periplasm]

36. Glycerophosphserine transport via diffusion (extracellular to periplasm)
   Glycerophosphoserine [extracellular space] <=> Glycerophosphoserine [periplasm]

37. D-galacturonate transport via diffusion (extracellular to periplasm)
   D-Galacturonate [extracellular space] <=> D-Galacturonate [periplasm]
   Genes: WP_069691856.1 or WP_069692160.1

38. D-glucuronat transport via diffusion (extracellular to periplasm)
   D-Glucuronate [extracellular space] <=> D-Glucuronate [periplasm]
   Genes: WP_069691856.1 or WP_069692160.1

39. L-glutamine transport via diffusion (extracellular to periplasm)
   L-Glutamine [extracellular space] <=> L-Glutamine [periplasm]

40. Glycine betaine transport via diffusion (extracellular to periplasm)
   Glycine betaine [extracellular space] <=> Glycine betaine [periplasm]

41. Glycerol-2-phosphate transport via diffusion (extracellular to periplasm)
   Glycerol 2-phosphate [extracellular space] <=> Glycerol 2-phosphate [periplasm]

42. Glycerol transport via diffusion (extracellular to periplasm)
   Glycerol [extracellular space] <=> Glycerol [periplasm]
   Genes: WP_069691856.1 or WP_069692160.1

43. Glycine transport via diffusion (extracellular to periplasm)
   Glycine [extracellular space] <=> Glycine [periplasm]

44. Guanosine transport via diffusion (extracellular to periplasm)
   Guanosine [extracellular space] <=> Guanosine [periplasm]

45. Glutathione transport via diffusion (extracellular to periplasm)
   Reduced glutathione [extracellular space] <=> Reduced glutathione [periplasm]

46. H2O transport via diffusion (extracellular to periplasm)
   H2O [extracellular space] <=> H2O [periplasm]
   Genes: WP_069691856.1 or WP_069692160.1 or WP_069692953.1 or WP_069692993.1 (can also be spontaneous)

47. Hydrogen transport via diffusion (extracellular to periplasm)
   H2 [extracellular space] <=> H2 [periplasm]
   Genes: WP_069691856.1 or WP_069692160.1

48. Mercury (Hg+2) transport via diffusion (extracellular to periplasm)
   Hg2+ [extracellular space] <=> Hg2+ [periplasm]

49. L-histidine transport via diffusion (extracellular to periplasm)
   L-Histidine [extracellular space] <=> L-Histidine [periplasm]

50. Proton transport via diffusion (extracellular to periplasm)
   H+ [extracellular space] <=> H+ [periplasm]
   Genes: WP_069691856.1 or WP_069692160.1

51. Hypoxanthine transport via diffusion (extracellular to periplasm)
   Hypoxanthine [extracellular space] <=> Hypoxanthine [periplasm]
   Genes: WP_069691856.1 or WP_069692160.1

52. Citrate transport via diffusion extracellular to periplasm
   Isocitrate [extracellular space] <=> Isocitrate [periplasm]

53. L-isoleucine transport via diffusion (extracellular to periplasm)
   L-Isoleucine [extracellular space] <=> L-Isoleucine [periplasm]
   Genes: WP_069691856.1 or WP_069692160.1

54. Isethionate transport via diffusion (extracellular to periplasm)
   Isethionic acid [extracellular space] <=> Isethionic acid [periplasm]
   Genes: WP_069691856.1 or WP_069692160.1

55. Potassium transport via diffusion (extracellular to periplasm)
   Potassium [extracellular space] <=> Potassium [periplasm]
   Genes: WP_069691856.1 or WP_069692160.1

56. L-leucine transport via diffusion (extracellular to periplasm)
   L-Leucine [extracellular space] <=> L-Leucine [periplasm]
   Genes: WP_069691856.1 or WP_069692160.1

57. L-lysine transport via diffusion (extracellular to periplasm)
   L-Lysine [extracellular space] <=> L-Lysine [periplasm]
   Genes: WP_069691856.1 or WP_069692160.1

58. D-Malate transport via diffusion (extracellular to periplasm)
   D-Malate [extracellular space] <=> D-Malate [periplasm]

59. Malate transport via diffusion (extracellular to periplasm)
   L-Malate [extracellular space] <=> L-Malate [periplasm]

60. Methanol transport via diffusion (extracellular to periplasm)
   Methanol [extracellular space] <=> Methanol [periplasm]
   Genes: WP_069691856.1 or WP_069692160.1

61. L-methionine transport via diffusion (extracellular to periplasm)
   L-Methionine [extracellular space] <=> L-Methionine [periplasm]

62. Magnesium (Mg+2) transport via diffusion (extracellular to periplasm)
   Magnesium [extracellular space] <=> Magnesium [periplasm]
   Genes: WP_069691856.1 or WP_069692160.1

63. Manganese (Mn+2) transport via diffusion (extracellular to periplasm)
   Mn2+ [extracellular space] <=> Mn2+ [periplasm]
   Genes: WP_069691856.1 or WP_069692160.1

64. Molybdate transport via diffusion (extracellular to periplasm)
   Molybdate [extracellular space] <=> Molybdate [periplasm]
   Genes: WP_069691856.1 or WP_069692160.1

65. Methanesulfonate transport via diffusion (extracellular to periplasm)
   Methanesulfonate [extracellular space] <=> Methanesulfonate [periplasm]
   Genes: WP_069691856.1 or WP_069692160.1

66. Sodium transport via diffusion (extracellular to periplasm)
   Sodium [extracellular space] <=> Sodium [periplasm]
   Genes: WP_069691856.1 or WP_069692160.1

67. Ammonia transport via diffusion (extracellular to periplasm)
   Ammonium [extracellular space] <=> Ammonium [periplasm]
   Genes: WP_069691856.1 or WP_069692160.1 (can also be spontaneous)

68. Nickel transport via diffusion (extracellular to periplasm)
   Nickel [extracellular space] <=> Nickel [periplasm]
   Genes: WP_069691856.1 or WP_069692160.1

69. Nitrite transport via diffusion (extracellular to periplasm)
   Nitrite [extracellular space] <=> Nitrite [periplasm]
   Genes: WP_069691856.1 or WP_069692160.1

70. Nitrate transport via diffusion (extracellular to periplasm)
   Nitrate [extracellular space] <=> Nitrate [periplasm]
   Genes: WP_069691856.1 or WP_069692160.1

71. Oxaloacetate transport via diffusion extracellular to periplasm, EC 5.3.2.2
   Oxaloacetate [extracellular space] <=> Oxaloacetate [periplasm]

72. Octanoate transport via diffusion (extracellular to periplasm)
   Octanoate (n-C8:0) [extracellular space] <=> Octanoate (n-C8:0) [periplasm]

73. Orotate transport via diffusion (extracellular to periplasm)
   Orotate [extracellular space] <=> Orotate [periplasm]

74. Phosphate transport via diffusion (extracellular to periplasm)
   Phosphate [extracellular space] <=> Phosphate [periplasm]
   Genes: WP_069691856.1 or WP_069692160.1

75. Propionate transport via diffusion
   Propionate (n-C3:0) [extracellular space] <=> Propionate (n-C3:0) [periplasm]
   Genes: WP_069691856.1 or WP_069692160.1

76. L-Prolinylglycine transport via diffusion (extracellular to periplasm)
   L-Prolinylglycine [extracellular space] <=> L-Prolinylglycine [periplasm]

77. Pyruvate transport via diffusion (extracellular to periplasm)
   Pyruvate [extracellular space] <=> Pyruvate [periplasm]
   Genes: WP_069691856.1 or WP_069692160.1

78. Ribose transport via diffusion (extracellular to periplasm)
   D-Ribose [extracellular space] <=> D-Ribose [periplasm]

79. Sulfite transport via diffusion (extracellular to periplasm)
   Sulfite [extracellular space] <=> Sulfite [periplasm]
   Genes: WP_069691856.1 or WP_069692160.1

80. Sulfate transport via diffusion (extracellular to periplasm)
   Sulfate [extracellular space] <=> Sulfate [periplasm]
   Genes: WP_069691856.1 or WP_069692160.1

81. Sulfoaceate transport via diffusion (extracellular to periplasm)
   Sulfoacetate [extracellular space] <=> Sulfoacetate [periplasm]
   Genes: WP_069691856.1 or WP_069692160.1

82. D-tartrate transport via diffusion (extracellular to periplasm)
   D-tartrate [extracellular space] <=> D-tartrate [periplasm]

83. Taurine transport via diffusion (extracellular to periplasm)
   Taurine [extracellular space] <=> Taurine [periplasm]
   Genes: WP_069691856.1 or WP_069692160.1

84. Trehalose transport via diffusion (extracellular to periplasm)
   Trehalose [extracellular space] <=> Trehalose [periplasm]

85. Thiosulfate transport via diffusion (extracellular to periplasm)
   Thiosulfate [extracellular space] <=> Thiosulfate [periplasm]
   Genes: WP_069691856.1 or WP_069692160.1

86. Uracil transport via diffusion (extracellular to periplasm)
   Uracil [extracellular space] <=> Uracil [periplasm]

87. L-valine transport via diffusion (extracellular to periplasm)
   L-Valine [extracellular space] <=> L-Valine [periplasm]
   Genes: WP_069691856.1 or WP_069692160.1

88. Zinc (Zn+2) transport via diffusion (extracellular to periplasm)
   Zinc [extracellular space] <=> Zinc [periplasm]
   Genes: WP_069691856.1 or WP_069692160.1

Subsystem: Transport, Outer Membrane Porin